Organism: Fragaria vesca
Source: MapMan bin assignment (PLAZA 5.0)

Phosphomannose isomerase (2):
FvH4_4g27070, FvH4_5g21090

Phosphomannomutase (2):
FvH4_7g19370, FvH4_4g32820

Aldose 6-phosphate reductase (1):
FvH4_2g10630

Phosphosugar phosphatase (1):
FvH4_5g21050

MapMan bin: Carbohydrate metabolism > mannose metabolism
Identifier: 3.6
Parent bin: Carbohydrate metabolism
Child terms with annotated genes: Carbohydrate metabolism > mannose metabolism > phosphomannose isomerase (PMI) (2); Carbohydrate metabolism > mannose metabolism > phosphomannomutase (2); Carbohydrate metabolism > mannose metabolism > aldose 6-phosphate reductase (1); Carbohydrate metabolism > mannose metabolism > phosphosugar phosphatase (1)
